Cytoskeleton organisation > nuclear dynamics > nuclear movement > SUN-WIP cytoskeleton-nucleoskeleton-linker complex > inner nuclear envelope component Cter-SUN
Amborella trichopoda, MapMan bin assignment (PLAZA 5.0)

Identifier: 20.4.2.1.1
Parent bin: Cytoskeleton organisation > nuclear dynamics > nuclear movement > SUN-WIP cytoskeleton-nucleoskeleton-linker complex

Genes assigned to this bin (1):
- ATR0307G049
